Pathway: Nitrotoluene degradation - Kosakonia sp. MUSA4
KEGG pathway kou00633
Organism: Kosakonia sp. MUSA4 (Prokaryotes > Bacteria > Enterobacteria > Kosakonia)
Derived from the reference map by orthology, which does not show that the pathway is active here.
Class: Metabolism > Xenobiotics biodegradation and metabolism

Reactions:
  Trinitrotoluene => 4-Hydroxylamino-2,6-dinitrotoluene. Trinitrotoluene + 2 NADPH + 2 H+ <=> 4-Hydroxylamino-2,6-dinitrotoluene + 2 NADP+ + H2O (R08014, EC 1.-.-.-). Catalysed by nitroreductase: C0557_07930; nitroreductase / dihydropteridine reductase: C0557_25880; N-ethylmaleimide reductase: C0557_10565.
  2,4-Diamino-6-nitrotoluene <=> 2,4-Diamino-6-hydroxylaminotoluene (R08034, EC 1.12.99.6). Catalysed by hydrogenase large subunit: C0557_22600; hydrogenase small subunit: C0557_22615.
  Trinitrotoluene => 4-Hydroxylamino-2,6-dinitrotoluene. Trinitrotoluene + 2 NADH + 2 H+ <=> 4-Hydroxylamino-2,6-dinitrotoluene + 2 NAD+ + H2O (R08017, EC 1.-.-.-). Catalysed by nitroreductase: C0557_07930; nitroreductase / dihydropteridine reductase: C0557_25880; N-ethylmaleimide reductase: C0557_10565.
  Trinitrotoluene => 2-Hydroxylamino-4,6-dinitrotoluene. Trinitrotoluene + 2 NADH + 2 H+ <=> 2-Hydroxylamino-4,6-dinitrotoluene + 2 NAD+ + H2O (R08042, EC 1.-.-.-). Catalysed by nitroreductase: C0557_07930; nitroreductase / dihydropteridine reductase: C0557_25880; N-ethylmaleimide reductase: C0557_10565.
